Organism: Quercus lobata
Source: MapMan bin assignment (PLAZA 5.0)

Genes assigned to this bin (3):
- LOC115991984 (chromatin assembly factor 1 subunit FAS1-like)
- LOC115991993 (chromatin assembly factor 1 subunit FAS1-like)
- QL01p051710

MapMan bin: Chromatin organisation > histone chaperone activities > CAF1 histone chaperone complex > component CAF1a/FAS1
Identifier: 12.2.1.1
Parent bin: Chromatin organisation > histone chaperone activities > CAF1 histone chaperone complex
